# Klebsiella pneumoniae AP8555

Carbohydrate-active enzymes of this genome, by CAZy family (locus or protein name [GenBank protein]).
Taxonomy ID: 573
Lineage: cellular organisms; Bacteria; Pseudomonadati; Pseudomonadota; Gammaproteobacteria; Enterobacterales; Enterobacteriaceae; Klebsiella; complex; Klebsiella pneumoniae
Glycoside Hydrolases (GH) in 64 proteins; GlycosylTransferases (GT) in 49 proteins; Polysaccharide Lyases (PL) in 1 proteins; Carbohydrate Esterases (CE) in 5 proteins; Carbohydrate-Binding Modules (CBM) in 14 proteins

GH1 (8): ES964_03995 [QAV77722.1]; ES964_04420 [QAV77800.1]; ES964_05380 (AscB) [QAV77982.1]; ES964_05290 [QAV77965.1]; ES964_08420 (AscB) [QAV78533.1]; ES964_07125 [QAV78297.1]; ES964_12285 [QAV79218.1]; ES964_18120 [QAV80296.1]
GH2 (2): ES964_15310 [QAV79777.1]; ES964_14145 [QAV79559.1]
GH3 (3): ES964_08455 (BglX) [QAV78539.1]; ES964_16765 (NagZ) [QAV80046.1]; ES964_05875 [QAV78070.1]
GH4 (7): ES964_00490 [QAV77068.1]; ES964_15805 [QAV79867.1]; ES964_00105 [QAV76998.1]; ES964_15420 [QAV79794.1]; ES964_13715 [QAV79481.1]; ES964_24075 [QAV81368.1]; ES964_24780 [QAV81495.1]
GH5+CBM35 (1): ES964_05285 [QAV77964.1]
GH8 (2): ES964_01200 (BcsZ) [QAV77197.1]; ES964_01160 [QAV77190.1]
GH13 (4): ES964_09870 [QAV78786.1]; ES964_00905 [QAV77143.1]; ES964_12925 [QAV79337.1]; ES964_24065 (TreC) [QAV81366.1]
GH18 (1): ES964_15975 [QAV79899.1]
GH23 (5): ES964_10495 (EmtA) [QAV78901.1]; ES964_06550 (MltF) [QAV78192.1]; ES964_22750 [QAV81140.1]; ES964_03720 (MltC) [QAV81887.1]; ES964_25090 [QAV81555.1]
GH23+CBM50+CBM50 (1): ES964_21570 [QAV80926.1]
GH24 (1): ES964_16425 [QAV79984.1]
GH31 (2): ES964_00480 (YicI) [QAV77066.1]; ES964_18095 [QAV80291.1]
GH32 (2): ES964_04360 [QAV81894.1]; ES964_20730 [QAV80775.1]
GH36 (1): ES964_26335 [QAV81767.1]
GH37 (2): ES964_01265 (TreF) [QAV77209.1]; ES964_10505 [QAV78903.1]
GH42 (1): ES964_20185 [QAV80672.1]
GH43 (1): ES964_22150 [QAV81029.1]
GH43+CBM91 (2): ES964_03600 [QAV77650.1]; ES964_23435 [QAV81259.1]
GH53 (1): ES964_20180 [QAV80671.1]
GH77 (1): ES964_01695 [QAV77293.1]
GH102 (1): ES964_04790 [QAV77871.1]
GH103 (1): ES964_05465 [QAV77999.1]
GH105 (1): ES964_10035 [QAV78814.1]
GH108 (1): ES964_06070 [QAV78107.1]
GH186 (2): ES964_16985 [QAV82018.1]; ES964_12375 [QAV79236.1]
GHnc (5): ES964_00910 [QAV77144.1]; ES964_09335 [QAV78695.1]; ES964_23605 [QAV81284.1]; ES964_27445 [QAV82201.1]; ES964_16810 (YceG) [QAV82012.1]
GT1 (2): ES964_09640 [QAV78750.1]; ES964_28240 [QAV82325.1]
GT2 (12): ES964_00705 [QAV77108.1]; ES964_08900 [QAV78619.1]; ES964_00715 [QAV77110.1]; ES964_16980 (MdoH) [QAV80083.1]; ES964_01140 (BcsA) [QAV77186.1]; ES964_00780 [QAV77122.1]; ES964_08890 [QAV78617.1]; ES964_15280 [QAV79771.1]; ES964_08880 [QAV78615.1]; ES964_01390 [QAV77233.1]; ES964_24730 (PgaC) [QAV81485.1]; ES964_01190 [QAV81870.1]
GT4 (5): ES964_00720 [QAV77111.1]; ES964_08885 [QAV78616.1]; ES964_08795 [QAV78599.1]; ES964_00725 [QAV77112.1]; ES964_08820 (WcaI) [QAV78604.1]
GT4+GT2 (1): ES964_23455 [QAV81262.1]
GT5 (1): ES964_01650 (GlgA) [QAV77284.1]
GT9 (5): ES964_16075 [QAV79919.1]; ES964_00740 (fragment) [QAV77115.1]; ES964_00760 (RfaF) [QAV77118.1]; ES964_00755 (RfaC) [QAV77117.1]; ES964_00730 (RfaQ) [QAV77113.1]
GT19 (1): ES964_21725 [QAV80949.1]
GT20 (1): ES964_10020 [QAV78811.1]
GT26 (1): ES964_25845 [QAV81680.1]
GT28 (1): ES964_22250 (MurG) [QAV81049.1]
GT30 (1): ES964_00710 [QAV77109.1]
GT35 (3): ES964_01655 [QAV77285.1]; ES964_01690 [QAV77292.1]; ES964_17340 [QAV80147.1]
GT51 (4): ES964_02585 [QAV77461.1]; ES964_01790 [QAV77311.1]; ES964_06715 [QAV78223.1]; ES964_21885 [QAV80980.1]
GT56 (1): ES964_25855 [QAV81682.1]
GT73 (1): ES964_00750 [QAV77116.1]
GT83 (1): ES964_01405 [QAV77236.1]
GT111+GT8 (1): ES964_08870 [QAV78613.1]
GT119 (2): ES964_22255 (FtsW) [QAV81050.1]; ES964_19075 (RodA) [QAV80459.1]
GT120 (1): ES964_25850 [QAV81681.1]
GT121 (2): ES964_00745 [QAV81864.1]; ES964_08790 [QAV78598.1]
PL22 (1): ES964_04335 [QAV77784.1]
CE4 (1): ES964_13215 (PuuE) [QAV79390.1]
CE4+GH153 (1): ES964_24725 (PgaB) [QAV81484.1]
CE8 (1): ES964_18440 [QAV80359.1]
CE9 (1): ES964_18910 [QAV80436.1]
CE11 (1): ES964_22220 [QAV81043.1]
CBM34+GH13 (1): ES964_19735 [QAV80585.1]
CBM41+CBM48+GH13 (1): ES964_21905 (PulA) [QAV80983.1]
CBM48+GH13 (2): ES964_01635 (GlgB) [QAV77281.1]; ES964_01640 (GlgX) [QAV77282.1]
CBM50 (4): ES964_04070 [QAV77736.1]; ES964_05115 (NlpD) [QAV77931.1]; ES964_13550 (LysM) [QAV79453.1]; ES964_10125 (MepM) [QAV78832.1]
CBM50+CBM50 (1): ES964_15180 [QAV79753.1]